Photosynthesis > photophosphorylation
Lonicera japonica, MapMan bin assignment (PLAZA 5.0)

Identifier: 1.1
Parent bin: Photosynthesis
Child terms with annotated genes: Photosynthesis > photophosphorylation > photosystem II (126); Photosynthesis > photophosphorylation > cytochrome b6/f complex (21); Photosynthesis > photophosphorylation > Cytb6/f to PS-I electron carriers (3); Photosynthesis > photophosphorylation > photosystem I (32); Photosynthesis > photophosphorylation > linear electron flow (9); Photosynthesis > photophosphorylation > cyclic electron flow (2); Photosynthesis > photophosphorylation > chlororespiration (45); Photosynthesis > photophosphorylation > ATP synthase complex (19)

Photosynthesis > photophosphorylation > photosystem II (126):
Lj1A1184T81 Lj1A304G27 Lj1A521T33 Lj1A522T64 Lj1A579G41 Lj1A651T46 Lj1A675G57 Lj1A973T46 Lj1C1184G5 Lj1C1186T12 Lj1C737G5 Lj1C74G4 Lj1C792T4 Lj1C853T19 Lj1C972T4 Lj1P1006T28 Lj1P1178T45 Lj1P1184T53 Lj1P303T18 Lj1P733T48 Lj1P844T33 Lj1P929T40 Lj2A105T62 Lj2A1074G31 Lj2A1239T195
Lj2A275T36 Lj2A275T37 Lj2A405T39 Lj2A407T38 Lj2A487G56 Lj2A564T40 Lj2A56T95 Lj2A76T79 Lj2A933T26 Lj2C1092T16 Lj2C1190G10 Lj2C1238T12 Lj2C1239T49 Lj2C309T0 Lj2C309T2 Lj2C309T8 Lj2C309T9 Lj2C408T2 Lj2C447G3 Lj2P1237T46 Lj2P1238T93 Lj2P1239T139 Lj2P933T24 Lj3A1020T56 Lj3A152T20
Lj3A726G19 Lj3A726T23 Lj3A726T24 Lj3A726T25 Lj3A727T17 Lj3A850G95 Lj3A940T64 Lj3A964T57 Lj3A966G51 Lj3C726T0 Lj3C726T2 Lj3C902G9 Lj3P725T35 Lj3P727T10 Lj3P727T12 Lj3P727T14 Lj4A12T82 Lj4A135T67 Lj4A227T48 Lj4A249T59 Lj4A271T36 Lj4A703G50 Lj4A797T62 Lj4A804T71 Lj4A813T62
Lj4C149T12 Lj4C813G7 Lj4P690T14 Lj5A126G85 Lj5A173T64 Lj5A241G62 Lj5A796G22 Lj5C102G4 Lj5C327G4 Lj6C819T3 Lj6P646T44 Lj7A340T34 Lj7A382T71 Lj7A415T59 Lj7A424T23 Lj7A486G69 Lj7A504T52 Lj7A544T36 Lj7A591G73 Lj7C14T10 Lj7C282T17 Lj7P145T38 Lj7P362T31 Lj7P475T32 Lj7P604T32
Lj8A134T76 Lj8A160T68 Lj8A167T47 Lj8A276T43 Lj8A39T34 Lj8A99T67 Lj8C118T0 Lj8C153G19 Lj8C98T13 Lj8P115T48 Lj8P156T30 Lj9A320T29 Lj9A358T46 Lj9A439T48 Lj9A544G34 Lj9A623T47 Lj9A656G41 Lj9A681T37 Lj9A700T90 Lj9A729T43 Lj9C492T12 Lj9C593T3 Lj9P459T48 Lju1163A0T46 Lju12250A0T27
Lju41A35T60

Photosynthesis > photophosphorylation > cytochrome b6/f complex (21):
Lj1A855G17, Lj1A993G71, Lj1P929T39, Lj2A1237G133, Lj2C1237T11, Lj2C1239T38, Lj2P1234T99, Lj2P1237T69, Lj2P1238T83, Lj2P1239T124, Lj2P1239T125, Lj4A136T80, Lj5C201T4, Lj6C798T8, Lj6P721T41, Lj7A617G76, Lj8A160T67, Lj8C161T8, Lj9A418T22, Lj9P89T19, Lju5009A0G59

Photosynthesis > photophosphorylation > Cytb6/f to PS-I electron carriers (3):
Lj2C351T11 Lj4C16T12 Lj4P802T100

Photosynthesis > photophosphorylation > photosystem I (32):
- Lj2C1239G17
- Lj3C1068G5
- Lj6A826G54
- Lj2A705G49
- Lj2A1239T200
- Lj6P600T27
- Lj2P1237T60
- Lj4A773T44
- Lj2P1237T81
- Lj1A1152G38
- Lj3A1069T42
- Lj2P1112T20
- Lj1A1140T41
- Lj8P183T26
- Lj9A465T66
- Lj2C1237G32
- Lj2A706G26
- Lj2C1239T9
- Lj7A297T43
- Lj7A591T78
- Lj1P104T52
- Lj2A607T35
- Lj5A110G119
- Lj9A306T68
- Lj7C645G9
- Lj2P1239T175
- Lj2P1238T36
- Lj1A916T23
- Lj2P1239T100
- Lj2C1238T1
- Lj1P804T32
- Lj4A915T66

Photosynthesis > photophosphorylation > linear electron flow (9):
Lj2P944T8, Lj2P963T15, Lj9A595G54, Lj2A470G26, Lj4C220T3, Lj2C32G2, Lj6P608T31, Lj1P236T38, Lj5P255T36

Photosynthesis > photophosphorylation > cyclic electron flow (2):
Lj2A202G55, Lj8C243T4

Photosynthesis > photophosphorylation > chlororespiration (45):
Lju5009C0T5, Lj2C357T24, Lj4A831G74, Lj1P863T33, Lj2P1238T72, Lju3590C0T1, Lj9A510T88, Lj7C225T7, Lju5009P0T51, Lj9P89T22, Lj4A677T28, Lj3A1024T77, Lj2A1017T37, Lj8C550T7, Lj5A80T58, Lju5009P0T26, Lj2P1238T97, Lj3A866T67, Lj2P279T21, Lj2C1106T0, Lju5009P0T52, Lj5A109T72, Lj9A706G31, Lj2P1238T112, Lj2P167T19,
Lj1C993G3, Lj2A1109T68, Lju41C3T7, Lj2C1237T30, Lj4C880G13, Lj2C1239T8, Lj3A1035T52, Lj8A165T109, Lj2C350G16, Lj1A1237T47, Lj2A350T60, Lj4A679T22, Lj6A742G71, Lj4A482T7, Lj2P1238T111, Lj6A831T30, Lj1A1137T81, Lj5P133T80, Lj6A653T76, Lj7C227T7

Photosynthesis > photophosphorylation > ATP synthase complex (19):
- Lj2C1239T72
- Lj1A681T38
- Lj4A710G52
- Lj2C1238G11
- Lj2P268T28
- Lj2A1233T117
- Lj2C1235T31
- Lj7A724T61
- Lj4P109T42
- Lj5C191G8
- Lj2C1237G35
- Lj2C1239T52
- Lju41A8T104
- Lj2C1237G0
- Lj2C1238T11
- Lj8P170T23
- Lj2A1239T190
- Lj2C1239T59
- Lju1655A0G36
